EMBL GEMs Flavobacterium indicum GPTSA100 9 DSM 17447: Alanine and Aspartate Metabolism
Organism: Flavobacterium indicum GPTSA100 9 DSM 17447
6 reactions and 8 genes.
The model file names no subsystems; reactions are grouped by the subsystem or pathway that their identifiers have in BiGG, VMH, KEGG or MetaCyc, so a group may be only a fragment of its pathway.

1. Alanine racemase, EC 5.1.1.1
   L-Alanine ⇌ D-Alanine  (cytosol)
   Genes: WP_041251938.1

2. L-alanine transaminase, EC 2.6.1.2
   2-Oxoglutarate + L-Alanine ⇌ L-Glutamate + Pyruvate  (cytosol)
   Genes: WP_014388800.1

3. Aspartate transaminase, EC 2.6.1.1
   2-Oxoglutarate + L-Aspartate ⇌ L-Glutamate + Oxaloacetate  (cytosol)
   Genes: WP_014388800.1 or WP_014389015.1 or WP_014389405.1

4. L-asparaginase, EC 3.5.1.38
   L-Asparagine + H2O → L-Aspartate + Ammonium  (periplasm)
   Genes: WP_041252336.1

5. L-asparaginase, EC 3.5.1.38
   L-Asparagine + H2O → L-Aspartate + Ammonium  (cytosol)
   Genes: WP_014387596.1 or WP_041252336.1

6. Asparagine synthase (glutamine-hydrolysing), EC 6.3.5.4
   L-Aspartate + ATP + L-Glutamine + H2O → AMP + L-Asparagine + L-Glutamate + H+ + Diphosphate  (cytosol)
   Genes: WP_014387810.1 or WP_014388899.1

Genes: WP_041251938.1, WP_014388800.1, WP_014387596.1, WP_041252336.1, WP_014387810.1, WP_014388899.1, WP_014389015.1, WP_014389405.1